# Teichoic acid biosynthesis - Parasphaerochaeta coccoides
KEGG pathway scc00552
Organism: Parasphaerochaeta coccoides (Prokaryotes > Bacteria > Spirochaetota > Parasphaerochaeta)
The steps and any description are KEGG's general ones. This genome's genes are matched to them by orthology.
Class: Metabolism > Glycan biosynthesis and metabolism

Teichoic acids (TAs) are a class of cell surface glycopolymers found in the cell wall of Gram-positive bacteria. They are anionic polymers consisting of glycerol phosphate (GroP) or ribitol phosphate (RboP) repeat units linked by phosphodiester bonds. There are two types of teichoic acids: wall teichoic acid (WTA), which is attached to peptidoglycan by a disaccharide linkage unit, and lipoteichoic acid (LTA), which is attached to the plasma membrane by the Glc-DAG anchor. The repat units of both WTA and LTA may further be modified by glycosyl residues and/or D-alanine esters, generating structural variations.

Reactions
* UDP-D-glucose + 1,2-Diacyl-sn-glycerol => alpha-Glc-DAG. UDP-D-glucose + 1,2-Diacyl-sn-glycerol <=> UDP + alpha-Glc-DAG (R12902, EC 2.4.1.337). Catalysed by 1,2-diacylglycerol 3-alpha-glucosyltransferase: Spico_0304.

Compounds on the reference map, across all species
UDP-N-acetyl-alpha-D-glucosamine; Choline; D-Alanine; CDP-choline; Phosphatidylglycerol; CDP-glycerol; Choline phosphate; 1,2-Diacyl-sn-glycerol; CDP-ribitol; di-trans,poly-cis-Undecaprenyl diphosphate; UDP-2-acetamido-4-dehydro-2,6-dideoxyglucose; di-trans,poly-cis-Undecaprenyl phosphate; N-Acetyl-beta-D-mannosaminyl-(1->4)-N-acetyl-alpha-D-glucosaminyl-diphospho-ditrans,octacis-undecaprenol; UDP-D-glucose; UDP-D-galactose; UDP-N-acetyl-D-glucosamine; UDP-N-acetyl-D-galactosamine; UDP-N-acetyl-D-mannosamine; beta-GlcNAc-P-undecaprenol; N-Acetyl-alpha-D-glucosaminyl-diphospho-ditrans,octacis-undecaprenol; 4-O-[(2R)-1-Glycerophospho]-N-acetyl-beta-D-mannosaminyl-(1->4)-N-acetyl-alpha-D-glucosaminyl-diphospho-ditrans,octacis-undecaprenol; PolyGroP-WTA; alpha-Glycosylated WTA; Und-PP-GlcNAc-ManNAc-GroP-RboP; PolyRboP-WTA; beta-Glycosylated WTA; (Ala)1 (Glc)1 (GlcNAc)1 (Gro)1 (ManNAc)1 (Rib-ol)2 (*)1 (P)3 (PP-Und)1; (GlcNAc)1 (Gro)2 (ManNAc)1 (P)2 (PP-Und)1; (GlcNAc)1 (Gro)2 (ManNAc)1 (Rib-ol)1 (*)1 (P)3 (PP-Und)1; alpha-O-GlcNAcylated WTA; (Ala)1 (GlcNAc)2 (Gro)2 (ManNAc)1 (Rib-ol)1 (*)1 (P)3 (PP-Und)1; beta-O-GlcNAcylated WTA; (Ala)1 (GlcNAc)2 (Gro)2 (ManNAc)1 (Rib-ol)1 (*)1 (P)3 (PP-Und)1; (GlcNAc)2 (Gro)2 (ManNAc)1 (Rib-ol)1 (*)1 (P)3 (PP-Und)1; (Ala)1 (GlcNAc)2 (Gro)2 (ManNAc)1 (Rib-ol)1 (*)1 (P)3 (PP-Und)1; (Ala)1 (Glc)1 (GlcNAc)1 (Gro)2 (ManNAc)1 (*)1 (P)2 (PP-Und)1; beta-Glc-DAG; Glc2-DAG; GroP-Glc2DAG; Polyglycerolphosphate lipoteichoic acid; (DAG)1 (Glc)2 (GlcNAc)1 (Gro)2 (*)1 (P)2; (Ala)1 (DAG)1 (Glc)2 (GlcNAc)1 (Gro)2 (*)1 (P)2; alpha-Glc-DAG; GalGlc-DAG; GroP-Gal-Glc-DAG; Polyglycerolphosphate lipoteichoic acid; Und-P-Gal; (DAG)1 (Gal)2 (Glc)1 (Gro)2 (*)1 (P)2; (Ala)1 (DAG)1 (Gal)2 (Glc)1 (Gro)2 (*)1 (P)2; UDP-AATGal; (FucNAc4N)1 (PP-Und)1; (FucNAc4N)1 (Glc)1 (PP-Und)1; (FucNAc4N)1 (Glc)1 (Rib-ol)1 (P)1 (PP-Und)1; (FucNAc4N)1 (GalNAc)1 (Glc)1 (Rib-ol)1 (P)1 (PP-Und)1; (FucNAc4N)1 (GalNAc)2 (Glc)1 (Rib-ol)1 (P)1 (PP-Und)1; (Cho)1 (FucNAc4N)1 (GalNAc)2 (Glc)1 (Rib-ol)1 (P)2 (PP-Und)1; (Cho)2 (FucNAc4N)1 (GalNAc)2 (Glc)1 (Rib-ol)1 (P)3 (PP-Und)1; (Cho)4 (FucNAc4N)2 (GalNAc)4 (Glc)2 (Rib-ol)2 (*)1 (P)6 (PP-Und)1; (Cho)4 (DAG)1 (FucNAc4N)2 (GalNAc)4 (Glc)3 (Rib-ol)2 (*)1 (P)6

Related pathways
* Glycerolipid metabolism; Terpenoid backbone biosynthesis
